Organism: Marinobacter pelagius. Proteins placed by automatic annotation (unreviewed entries).

Sub-pathway: L-histidine from 5-phospho-alpha-D-ribose 1-diphosphate
Step 1 of 9: ATP phosphoribosyltransferase (EC 2.4.2.17). Genes: hisG (SAMN04487961_1445, A0A1I4UKH4)
  1-(5-phospho-beta-D-ribosyl)-ATP + diphosphate = 5-phospho-alpha-D-ribose 1-diphosphate + ATP [RHEA:18473]
Step 2 of 9: phosphoribosyl-ATP diphosphatase (EC 3.6.1.31). Genes: hisE (SAMN04487961_2423, A0A1I4X1V5)
  1-(5-phospho-beta-D-ribosyl)-ATP + H2O = 1-(5-phospho-beta-D-ribosyl)-5'-AMP + diphosphate + H(+) [RHEA:22828]
Step 3 of 9: phosphoribosyl-AMP cyclohydrolase (EC 3.5.4.19); phosphoribosyl-ATP diphosphatase (EC 3.6.1.31). Genes: hisI (SAMN04487961_2424, A0A1I4X0E3)
  1-(5-phospho-beta-D-ribosyl)-5'-AMP + H2O = 1-(5-phospho-beta-D-ribosyl)-5-[(5-phospho-beta-D-ribosylamino)methylideneamino]imidazole-4-carboxamide [RHEA:20049]
  1-(5-phospho-beta-D-ribosyl)-ATP + H2O = 1-(5-phospho-beta-D-ribosyl)-5'-AMP + diphosphate + H(+) [RHEA:22828]
Step 4 of 9: 1-(5-phosphoribosyl)-5-[(5-phosphoribosylamino)methylideneamino]imidazole-4-carboxamide isomerase (EC 5.3.1.16). Genes: hisA (SAMN04487961_3389, A0A1I5A133)
  1-(5-phospho-beta-D-ribosyl)-5-[(5-phospho-beta-D-ribosylamino)methylideneamino]imidazole-4-carboxamide = 5-[(5-phospho-1-deoxy-D-ribulos-1-ylimino)methylamino]-1-(5-phospho-beta-D-ribosyl)imidazole-4-carboxamide [RHEA:15469]
Step 5 of 9: imidazole glycerol-phosphate synthase (EC 4.3.2.10). Genes: hisF (SAMN04487961_3390, A0A1I5A1E9)
  5-[(5-phospho-1-deoxy-D-ribulos-1-ylimino)methylamino]-1-(5-phospho-beta-D-ribosyl)imidazole-4-carboxamide + L-glutamine = D-erythro-1-(imidazol-4-yl)glycerol 3-phosphate + 5-amino-1-(5-phospho-beta-D-ribosyl)imidazole-4-carboxamide + L-glutamate + H(+) [RHEA:24793]
Step 5 of 9: imidazole glycerol-phosphate synthase (EC 4.3.2.10); glutaminase (EC 3.5.1.2). Genes: hisH (SAMN04487961_3388, A0A1I5A191)
  5-[(5-phospho-1-deoxy-D-ribulos-1-ylimino)methylamino]-1-(5-phospho-beta-D-ribosyl)imidazole-4-carboxamide + L-glutamine = D-erythro-1-(imidazol-4-yl)glycerol 3-phosphate + 5-amino-1-(5-phospho-beta-D-ribosyl)imidazole-4-carboxamide + L-glutamate + H(+) [RHEA:24793]
  L-glutamine + H2O = L-glutamate + NH4(+) [RHEA:15889]
Step 6 of 9: imidazoleglycerol-phosphate dehydratase (EC 4.2.1.19). Genes: hisB (SAMN04487961_3387, A0A1I5A176)
  D-erythro-1-(imidazol-4-yl)glycerol 3-phosphate = 3-(imidazol-4-yl)-2-oxopropyl phosphate + H2O [RHEA:11040]
Step 7 of 9: histidinol-phosphate transaminase (EC 2.6.1.9). Genes: hisC (SAMN04487961_1443, A0A1I4UKA5), hisC (SAMN04487961_2092, A0A1I4W511)
  L-histidinol phosphate + 2-oxoglutarate = 3-(imidazol-4-yl)-2-oxopropyl phosphate + L-glutamate [RHEA:23744]
Step 9 of 9: histidinol dehydrogenase (EC 1.1.1.23). Genes: hisD (SAMN04487961_1444, A0A1I4UL87)
  L-histidinol + 2 NAD(+) + H2O = L-histidine + 2 NADH + 3 H(+) [RHEA:20641]

Not placed at a step:
Other members. Genes: hisZ (SAMN04487961_1507, A0A1I4UQB8)

Pathway: L-histidine biosynthesis (amino-acid biosynthesis) in Marinobacter pelagius.
